A KEGG organism pathway
Organism: Glacieibacterium megasporae (Prokaryotes > Bacteria > Alphaproteobacteria > Glacieibacterium)
Genes are placed on KEGG's reference pathway by orthology. The organism may not use every step.

## Reactions
* Perillyl aldehyde => Perillic acid. Perillyl aldehyde + H2O + NAD+ <=> Perillic acid + NADH + H+ (R06366, EC 1.2.1.3). Catalysed by aldehyde dehydrogenase (NAD+): KTC28_09220.
* Limonene-1,2-epoxide => Limonene-1,2-diol. Limonene-1,2-epoxide + H2O <=> Limonene-1,2-diol (R05784, EC 3.3.2.8). Catalysed by limonene-1,2-epoxide hydrolase: KTC28_03130, KTC28_03175.
* (4S)-Limonene-1,2-epoxide => (1R,2R,4S)-Limonene-1,2-diol. (4S)-Limonene-1,2-epoxide + H2O <=> (1R,2R,4S)-Limonene-1,2-diol (R09387, EC 3.3.2.8). Catalysed by limonene-1,2-epoxide hydrolase: KTC28_03130, KTC28_03175.

This pathway is Limonene and pinene degradation - Glacieibacterium megasporae.
KEGG pathway pmea00903
Class: Metabolism > Metabolism of terpenoids and polyketides
